IMP biosynthesis via de novo pathway in Sistotremastrum niveocremeum HHB9708

Class: Purine metabolism. Proteins placed by automatic annotation (unreviewed entries).

Sub-pathway: IMP from 5-formamido-1-(5-phospho-D-ribosyl)imidazole-4-carboxamide
Step 1 of 1: IMP cyclohydrolase (EC 3.5.4.10); phosphoribosylaminoimidazolecarboxamide formyltransferase (EC 2.1.2.3). Genes: SISNIDRAFT_548958 (A0A164VR17)
  IMP + H2O = 5-formamido-1-(5-phospho-D-ribosyl)imidazole-4-carboxamide [RHEA:18445]
  (6R)-10-formyltetrahydrofolate + 5-amino-1-(5-phospho-beta-D-ribosyl)imidazole-4-carboxamide = 5-formamido-1-(5-phospho-D-ribosyl)imidazole-4-carboxamide + (6S)-5,6,7,8-tetrahydrofolate [RHEA:22192]

Sub-pathway: N(1)-(5-phospho-D-ribosyl)glycinamide from 5-phospho-alpha-D-ribose 1-diphosphate
Step 1 of 2: amidophosphoribosyltransferase (EC 2.4.2.14). Genes: SISNIDRAFT_475984 (A0A164P4K8)
  5-phospho-beta-D-ribosylamine + L-glutamate + diphosphate = 5-phospho-alpha-D-ribose 1-diphosphate + L-glutamine + H2O [RHEA:14905]

Sub-pathway: N(2)-formyl-N(1)-(5-phospho-D-ribosyl)glycinamide from N(1)-(5-phospho-D-ribosyl)glycinamide (10-formyl THF route)
Step 1 of 1: phosphoribosylglycinamide formyltransferase 1 (EC 2.1.2.2). Genes: SISNIDRAFT_473611 (A0A164X0A6)
  N(1)-(5-phospho-beta-D-ribosyl)glycinamide + (6R)-10-formyltetrahydrofolate = N(2)-formyl-N(1)-(5-phospho-beta-D-ribosyl)glycinamide + (6S)-5,6,7,8-tetrahydrofolate + H(+) [RHEA:15053]

Sub-pathway: 5-amino-1-(5-phospho-D-ribosyl)imidazole from N(2)-formyl-N(1)-(5-phospho-D-ribosyl)glycinamide
Step 1 of 2: phosphoribosylformylglycinamidine synthase (EC 6.3.5.3). Genes: SISNIDRAFT_481380 (A0A165A9P4)
  N(2)-formyl-N(1)-(5-phospho-beta-D-ribosyl)glycinamide + L-glutamine + ATP + H2O = 2-formamido-N(1)-(5-O-phospho-beta-D-ribosyl)acetamidine + L-glutamate + ADP + phosphate + H(+) [RHEA:17129]
Step 2 of 2: phosphoribosylformylglycinamidine cyclo-ligase (EC 6.3.3.1); phosphoribosylamine--glycine ligase (EC 6.3.4.13). Genes: SISNIDRAFT_539289 (A0A164XC57)
  2-formamido-N(1)-(5-O-phospho-beta-D-ribosyl)acetamidine + ATP = 5-amino-1-(5-phospho-beta-D-ribosyl)imidazole + ADP + phosphate + H(+) [RHEA:23032]
  5-phospho-beta-D-ribosylamine + glycine + ATP = N(1)-(5-phospho-beta-D-ribosyl)glycinamide + ADP + phosphate + H(+) [RHEA:17453]

Sub-pathway: 5-amino-1-(5-phospho-D-ribosyl)imidazole-4-carboxylate from 5-amino-1-(5-phospho-D-ribosyl)imidazole (carboxylase route)
Step 1 of 1: phosphoribosylaminoimidazole carboxylase (EC 4.1.1.21). Genes: SISNIDRAFT_475217 (A0A164RVZ5)
  5-amino-1-(5-phospho-D-ribosyl)imidazole-4-carboxylate + H(+) = 5-amino-1-(5-phospho-beta-D-ribosyl)imidazole + CO2 [RHEA:10792]

Sub-pathway: 5-amino-1-(5-phospho-D-ribosyl)imidazole-4-carboxamide from 5-amino-1-(5-phospho-D-ribosyl)imidazole-4-carboxylate
Step 2 of 2: adenylosuccinate lyase (EC 4.3.2.2). Genes: SISNIDRAFT_430453 (A0A164RVR3)
  (2S)-2-[5-amino-1-(5-phospho-beta-D-ribosyl)imidazole-4-carboxamido]succinate = 5-amino-1-(5-phospho-beta-D-ribosyl)imidazole-4-carboxamide + fumarate [RHEA:23920]
  N(6)-(1,2-dicarboxyethyl)-AMP = fumarate + AMP [RHEA:16853]

Not placed at a step:
Other members. Genes: SISNIDRAFT_484744 (A0A164VWG3)
